Organism: Rattus norvegicus (translated from human by orthology)

Regulation collected from pathway and interaction resources:
E2f4 activates [this gene product] [ACSN, SPIKE; PMID 15782160, 18319725]
Nek1 acts on [this gene product] [PhosphoSite, SPIKE; PMID 27264870, 14690447]
Cdk2 inhibits [this gene product] [PhosphoSite, SIGNOR; PMID 29295984]
Myc (Myc proto-oncogene protein) activates [this gene product] [SPIKE; PMID 17093053]
Transcription factors without a cited paper, each regulates transcription of [this gene product]: E2f4 [ENCODE-proximal, PAZAR, ReMap, RegNetwork, TRED, DoRothEA confidence A]
Binding partners, no direction known: Ntaq1 [HINT, IntAct; PMID 33961781, 25416956]; Tnks2 [ELM, LMPID, Lit-BM-17; PMID 22153077]

Target: Rad54l
Identifier: A0A8I6AKM5